L-methionine biosynthesis via de novo pathway in Streptomyces aurantiacus

Class: Amino-acid biosynthesis. Proteins placed by automatic annotation (unreviewed entries).

Sub-pathway: L-homoserine from L-aspartate
Step 1 of 3: aspartate kinase (EC 2.7.2.4). Genes: GCM10017557_45140 (A0A7G1P984)
  L-aspartate + ATP = 4-phospho-L-aspartate + ADP [RHEA:23776]
Step 2 of 3: aspartate-semialdehyde dehydrogenase (EC 1.2.1.11). Genes: asd (GCM10017557_45150, A0A7G1P746), asd (GCM10017557_54900, A0A7G1P7H4)
  L-aspartate 4-semialdehyde + phosphate + NADP(+) = 4-phospho-L-aspartate + NADPH + H(+) [RHEA:24284]
Step 3 of 3: homoserine dehydrogenase (EC 1.1.1.3). Genes: GCM10017557_25650 (A0A7G1P1P1)
  L-homoserine + NAD(+) = L-aspartate 4-semialdehyde + NADH + H(+) [RHEA:15757]
  L-homoserine + NADP(+) = L-aspartate 4-semialdehyde + NADPH + H(+) [RHEA:15761]
Step 3 of 3: homoserine dehydrogenase (EC 1.1.1.3). Genes: GCM10017557_04790 (A0A7G1NVA6)
  L-homoserine + NADP(+) = L-aspartate 4-semialdehyde + NADPH + H(+) [RHEA:15761]

Sub-pathway: L-methionine from L-homocysteine (MetH route)
Step 1 of 1: methionine synthase (EC 2.1.1.13). Genes: GCM10017557_66650 (A0A7G1PDE0)
  (6S)-5-methyl-5,6,7,8-tetrahydrofolate + L-homocysteine = (6S)-5,6,7,8-tetrahydrofolate + L-methionine [RHEA:11172]
